LPS lipid A biosynthesis in Granulicella tundricola MP5ACTX9

Class: Bacterial outer membrane biogenesis. Proteins placed by automatic annotation (unreviewed entries).

Member: glucosamine-1-phosphate N-acetyltransferase (EC 2.3.1.157); UDP-N-acetylglucosamine diphosphorylase (EC 2.7.7.23). Genes: glmU (AciX9_2148, E8X2G8)
  alpha-D-glucosamine 1-phosphate + acetyl-CoA = N-acetyl-alpha-D-glucosamine 1-phosphate + CoA + H(+) [RHEA:13725]
  N-acetyl-alpha-D-glucosamine 1-phosphate + UTP + H(+) = UDP-N-acetyl-alpha-D-glucosamine + diphosphate [RHEA:13509]
Member: UDP-3-O-(3-hydroxymyristoyl)glucosamine N-acyltransferase (EC 2.3.1.191). Genes: lpxD (AciX9_1495, E8WWY7)
  a UDP-3-O-[(3R)-3-hydroxyacyl]-alpha-D-glucosamine + a (3R)-hydroxyacyl-[ACP] = a UDP-2-N,3-O-bis[(3R)-3-hydroxyacyl]-alpha-D-glucosamine + holo-[ACP] + H(+) [RHEA:53836]
